# Valine, leucine and isoleucine degradation - Marinobacter metalliresistant
KEGG pathway mmee00280
Organism: Marinobacter metalliresistant (Prokaryotes > Bacteria > other Gammaproteobacteria > Marinobacter)
Derived from the reference map by orthology, which does not show that the pathway is active here.
Class: Metabolism > Amino acid metabolism

Leucine degradation, leucine => acetoacetate + acetyl-CoA (module M00036, complete in this genome)
1) L-Leucine <=> 4-Methyl-2-oxopentanoate. L-Leucine + 2-Oxoglutarate <=> 4-Methyl-2-oxopentanoate + L-Glutamate (R01090, EC 2.6.1.42). Catalysed by branched-chain amino acid aminotransferase: NLK58_16555.
2) 4-Methyl-2-oxopentanoate + Enzyme N6-(lipoyl)lysine => [Dihydrolipoyllysine-residue (2-methylpropanoyl)transferase] S-(3-methylbutanoyl)dihydrolipoyllysine. 4-Methyl-2-oxopentanoate + Thiamin diphosphate <=> 3-Methyl-1-hydroxybutyl-ThPP + CO2 (R07601, EC 1.2.4.4). Catalysed by 2-oxoisovalerate dehydrogenase E1 component subunit alpha: NLK58_15290; 2-oxoisovalerate dehydrogenase E1 component subunit beta: NLK58_15285. Then: 3-Methyl-1-hydroxybutyl-ThPP + Enzyme N6-(lipoyl)lysine <=> [Dihydrolipoyllysine-residue (2-methylpropanoyl)transferase] S-(3-methylbutanoyl)dihydrolipoyllysine + Thiamin diphosphate (R07602, EC 1.2.4.4). Catalysed by 2-oxoisovalerate dehydrogenase E1 component subunit alpha: NLK58_15290; 2-oxoisovalerate dehydrogenase E1 component subunit beta: NLK58_15285.
3) [Dihydrolipoyllysine-residue (2-methylpropanoyl)transferase] S-(3-methylbutanoyl)dihydrolipoyllysine => 3-Methylbutanoyl-CoA + Enzyme N6-(dihydrolipoyl)lysine. 3-Methylbutanoyl-CoA + Enzyme N6-(dihydrolipoyl)lysine <=> CoA + [Dihydrolipoyllysine-residue (2-methylpropanoyl)transferase] S-(3-methylbutanoyl)dihydrolipoyllysine (R04097, EC 2.3.1.168). Catalysed by 2-oxoisovalerate dehydrogenase E2 component (dihydrolipoyl transacylase): NLK58_15280.
4) Enzyme N6-(dihydrolipoyl)lysine => Enzyme N6-(lipoyl)lysine. Enzyme N6-(dihydrolipoyl)lysine + NAD+ <=> Enzyme N6-(lipoyl)lysine + NADH + H+ (R07618, EC 1.8.1.4). Catalysed by dihydrolipoyl dehydrogenase: lpdA (NLK58_01530).
5) From the product of step 3: 3-Methylbutanoyl-CoA => 3-Methylcrotonyl-CoA. 3-Methylbutanoyl-CoA + FAD <=> 3-Methylcrotonyl-CoA + FADH2 (R04095, EC 1.3.8.4, 1.3.8.7). Catalysed by acyl-CoA dehydrogenase: NLK58_01905, NLK58_10690, NLK58_18720; isovaleryl-CoA dehydrogenase: NLK58_19335.
6) 3-Methylcrotonyl-CoA => 3-Methylglutaconyl-CoA. ATP + 3-Methylcrotonyl-CoA + HCO3- <=> ADP + Orthophosphate + 3-Methylglutaconyl-CoA (R04138, EC 6.4.1.4). Catalysed by 3-methylcrotonyl-CoA carboxylase alpha subunit: NLK58_19320; 3-methylcrotonyl-CoA carboxylase beta subunit: NLK58_19330.
7) 3-Methylglutaconyl-CoA <=> (S)-3-Hydroxy-3-methylglutaryl-CoA. (S)-3-Hydroxy-3-methylglutaryl-CoA <=> 3-Methylglutaconyl-CoA + H2O (R02085, EC 4.2.1.18). Catalysed by methylglutaconyl-CoA hydratase: NLK58_19325.
8) (S)-3-Hydroxy-3-methylglutaryl-CoA => Acetoacetate. (S)-3-Hydroxy-3-methylglutaryl-CoA <=> Acetyl-CoA + Acetoacetate (R01360, EC 4.1.3.4). Catalysed by hydroxymethylglutaryl-CoA lyase: NLK58_19315.

Further reactions
  L-Leucine <=> 4-Methyl-2-oxopentanoate. L-Leucine + H2O + NAD+ <=> 4-Methyl-2-oxopentanoate + Ammonia + NADH + H+ (R01088, EC 1.4.1.9). Catalysed by leucine dehydrogenase: NLK58_07305.
  3-Methyl-2-oxobutanoic acid + Thiamin diphosphate => 2-Methyl-1-hydroxypropyl-ThPP. 3-Methyl-2-oxobutanoic acid + Thiamin diphosphate <=> 2-Methyl-1-hydroxypropyl-ThPP + CO2 (R07599, EC 1.2.4.4). Catalysed by 2-oxoisovalerate dehydrogenase E1 component subunit alpha: NLK58_15290; 2-oxoisovalerate dehydrogenase E1 component subunit beta: NLK58_15285.
  2-Methyl-1-hydroxypropyl-ThPP + Enzyme N6-(lipoyl)lysine <=> [Dihydrolipoyllysine-residue (2-methylpropanoyl)transferase] S-(2-methylpropanoyl)dihydrolipoyllysine + Thiamin diphosphate (R07600, EC 1.2.4.4). Catalysed by 2-oxoisovalerate dehydrogenase E1 component subunit alpha: NLK58_15290; 2-oxoisovalerate dehydrogenase E1 component subunit beta: NLK58_15285.
  (S)-3-Methyl-2-oxopentanoic acid + Thiamin diphosphate => 2-Methyl-1-hydroxybutyl-ThPP. (S)-3-Methyl-2-oxopentanoic acid + Thiamin diphosphate <=> 2-Methyl-1-hydroxybutyl-ThPP + CO2 (R07603, EC 1.2.4.4). Catalysed by 2-oxoisovalerate dehydrogenase E1 component subunit alpha: NLK58_15290; 2-oxoisovalerate dehydrogenase E1 component subunit beta: NLK58_15285.
  Enzyme N6-(lipoyl)lysine + 2-Methyl-1-hydroxybutyl-ThPP => [Dihydrolipoyllysine-residue (2-methylpropanoyl)transferase] S-(2-methylbutanoyl)dihydrolipoyllysine + Thiamin diphosphate. 2-Methyl-1-hydroxybutyl-ThPP + Enzyme N6-(lipoyl)lysine <=> [Dihydrolipoyllysine-residue (2-methylpropanoyl)transferase] S-(2-methylbutanoyl)dihydrolipoyllysine + Thiamin diphosphate (R07604, EC 1.2.4.4). Catalysed by 2-oxoisovalerate dehydrogenase E1 component subunit alpha: NLK58_15290; 2-oxoisovalerate dehydrogenase E1 component subunit beta: NLK58_15285.
  [Dihydrolipoyllysine-residue (2-methylpropanoyl)transferase] S-(2-methylbutanoyl)dihydrolipoyllysine => (S)-2-Methylbutanoyl-CoA + Enzyme N6-(dihydrolipoyl)lysine. (S)-2-Methylbutanoyl-CoA + Enzyme N6-(dihydrolipoyl)lysine <=> CoA + [Dihydrolipoyllysine-residue (2-methylpropanoyl)transferase] S-(2-methylbutanoyl)dihydrolipoyllysine (R03174, EC 2.3.1.168). Catalysed by 2-oxoisovalerate dehydrogenase E2 component (dihydrolipoyl transacylase): NLK58_15280.
  (S)-2-Methylbutanoyl-CoA => 2-Methylbut-2-enoyl-CoA. (S)-2-Methylbutanoyl-CoA + Acceptor <=> 2-Methylbut-2-enoyl-CoA + Reduced acceptor (R03172, EC 1.3.8.7). Catalysed by acyl-CoA dehydrogenase: NLK58_01905, NLK58_10690, NLK58_18720.
  2-Methylbut-2-enoyl-CoA => (2S,3S)-3-Hydroxy-2-methylbutanoyl-CoA. (2S,3S)-3-Hydroxy-2-methylbutanoyl-CoA <=> 2-Methylbut-2-enoyl-CoA + H2O (R04204, EC 4.2.1.17). Catalysed by 3-hydroxyacyl-CoA dehydrogenase / enoyl-CoA hydratase / 3-hydroxybutyryl-CoA epimerase: NLK58_20395; 3-hydroxyacyl-CoA dehydrogenase / enoyl-CoA hydratase / 3-hydroxybutyryl-CoA epimerase / enoyl-CoA isomerase: fadB (NLK58_01475).
  (2S,3S)-3-Hydroxy-2-methylbutanoyl-CoA <=> 2-Methylacetoacetyl-CoA. (2S,3S)-3-Hydroxy-2-methylbutanoyl-CoA + NAD+ <=> 2-Methylacetoacetyl-CoA + NADH + H+ (R04203, EC 1.1.1.35). Catalysed by 3-hydroxyacyl-CoA dehydrogenase / enoyl-CoA hydratase / 3-hydroxybutyryl-CoA epimerase: NLK58_20395; 3-hydroxyacyl-CoA dehydrogenase / enoyl-CoA hydratase / 3-hydroxybutyryl-CoA epimerase / enoyl-CoA isomerase: fadB.
  2-Methylacetoacetyl-CoA => Propanoyl-CoA + Acetyl-CoA. Propanoyl-CoA + Acetyl-CoA <=> CoA + 2-Methylacetoacetyl-CoA (R00927, EC 2.3.1.16). Catalysed by acetyl-CoA acyltransferase: fadA (NLK58_01480).
  Acetyl-CoA <=> Acetoacetyl-CoA. 2 Acetyl-CoA <=> CoA + Acetoacetyl-CoA (R00238, EC 2.3.1.16, 2.3.1.9). Catalysed by acetyl-CoA C-acetyltransferase: NLK58_02250, NLK58_05535, NLK58_06495, NLK58_08780, NLK58_09830, NLK58_19355, NLK58_20400; acetyl-CoA acyltransferase: fadA.
  [Dihydrolipoyllysine-residue (2-methylpropanoyl)transferase] S-(2-methylpropanoyl)dihydrolipoyllysine => 2-Methylpropanoyl-CoA + Enzyme N6-(dihydrolipoyl)lysine. 2-Methylpropanoyl-CoA + Enzyme N6-(dihydrolipoyl)lysine <=> CoA + [Dihydrolipoyllysine-residue (2-methylpropanoyl)transferase] S-(2-methylpropanoyl)dihydrolipoyllysine (R02662, EC 2.3.1.168). Catalysed by 2-oxoisovalerate dehydrogenase E2 component (dihydrolipoyl transacylase): NLK58_15280.
  2-Methylpropanoyl-CoA => 2-Methylprop-2-enoyl-CoA. 2-Methylpropanoyl-CoA + Acceptor <=> 2-Methylprop-2-enoyl-CoA + Reduced acceptor (R02661, EC 1.3.8.7). Catalysed by acyl-CoA dehydrogenase: NLK58_01905, NLK58_10690, NLK58_18720.
  2-Methylprop-2-enoyl-CoA => (S)-3-Hydroxyisobutyryl-CoA. 2-Methylprop-2-enoyl-CoA + H2O <=> (S)-3-Hydroxyisobutyryl-CoA (R04224, EC 4.2.1.17). Catalysed by 3-hydroxyacyl-CoA dehydrogenase / enoyl-CoA hydratase / 3-hydroxybutyryl-CoA epimerase: NLK58_20395; 3-hydroxyacyl-CoA dehydrogenase / enoyl-CoA hydratase / 3-hydroxybutyryl-CoA epimerase / enoyl-CoA isomerase: fadB.
  (S)-3-Hydroxyisobutyrate <=> (S)-Methylmalonate semialdehyde. (S)-3-Hydroxyisobutyrate + NAD+ <=> (S)-Methylmalonate semialdehyde + NADH + H+ (R05066, EC 1.1.1.31). Catalysed by 3-hydroxyisobutyrate dehydrogenase: mmsB (NLK58_19060).
  (S)-Methylmalonate semialdehyde => Methylmalonate. (S)-Methylmalonate semialdehyde + NAD+ + H2O <=> Methylmalonate + NADH + H+ (R03869, EC 1.2.1.3). Catalysed by aldehyde dehydrogenase (NAD+): NLK58_14480.
  Methylmalonate => (R)-Methylmalonyl-CoA. Methylmalonate + CoA + ATP <=> (R)-Methylmalonyl-CoA + AMP + Diphosphate (R03383, EC 6.2.1.-). Catalysed by malonyl-CoA/methylmalonyl-CoA synthetase: NLK58_19470.
  3-Methylcrotonyl-CoA <=> 3-Hydroxyisovaleryl-CoA. 3-Hydroxyisovaleryl-CoA <=> 3-Methylcrotonyl-CoA + H2O (R04137, EC 4.2.1.17). Catalysed by 3-hydroxyacyl-CoA dehydrogenase / enoyl-CoA hydratase / 3-hydroxybutyryl-CoA epimerase: NLK58_20395; 3-hydroxyacyl-CoA dehydrogenase / enoyl-CoA hydratase / 3-hydroxybutyryl-CoA epimerase / enoyl-CoA isomerase: fadB.
  Acetoacetate => Acetoacetyl-CoA. ATP + Acetoacetate + CoA <=> AMP + Diphosphate + Acetoacetyl-CoA (R01357, EC 6.2.1.16). Catalysed by acetoacetyl-CoA synthetase: NLK58_12705.
  L-Valine <=> 3-Methyl-2-oxobutanoic acid. L-Valine + 2-Oxoglutarate <=> 3-Methyl-2-oxobutanoic acid + L-Glutamate (R01214, EC 2.6.1.42). Catalysed by branched-chain amino acid aminotransferase: NLK58_16555.
  L-Valine <=> 3-Methyl-2-oxobutanoic acid. L-Valine + H2O + NAD+ <=> 3-Methyl-2-oxobutanoic acid + Ammonia + NADH + H+ (R01434, EC 1.4.1.9). Catalysed by leucine dehydrogenase: NLK58_07305.
  2-Methyl-3-oxopropanoate => Propanoyl-CoA. 2-Methyl-3-oxopropanoate + CoA + NAD+ <=> Propanoyl-CoA + CO2 + NADH + H+ (R00922, EC 1.2.1.27). Catalysed by malonate-semialdehyde dehydrogenase (acetylating) / methylmalonate-semialdehyde dehydrogenase: NLK58_07480, NLK58_19040.
  L-Isoleucine <=> (S)-3-Methyl-2-oxopentanoic acid. L-Isoleucine + 2-Oxoglutarate <=> (S)-3-Methyl-2-oxopentanoic acid + L-Glutamate (R02199, EC 2.6.1.42). Catalysed by branched-chain amino acid aminotransferase: NLK58_16555.
  L-3-Aminoisobutanoate <=> (S)-Methylmalonate semialdehyde. L-3-Aminoisobutanoate + 2-Oxoglutarate <=> (S)-Methylmalonate semialdehyde + L-Glutamate (R04188, EC 2.6.1.22). Catalysed by 4-aminobutyrate aminotransferase / (S)-3-amino-2-methylpropionate transaminase / 5-aminovalerate transaminase: gabT (NLK58_13055).

Modules complete in this genome
  Leucine degradation, leucine => acetoacetate + acetyl-CoA (M00036)
